Triglyceride biosynthesis

Organism: Xenopus tropicalis
Source: Reactome R-XTR-75109; GO: triglyceride biosynthetic process (GO:0019432)

Inferred computationally, by protein orthology, from the curated human pathway; names of forms and residue numbers follow that pathway's proteins.

Part of: Triglyceride metabolism

References, PMID: 8944226

Steps, following the curated links (steps without a link are placed after those that make their inputs):

1. AGMO cleaves alkylglycerol into fatty aldehyde and glycerol
alkylglycerol + O2 + BH4 => q-BH2 + Glycerol + H2O + fatty aldehyde
Location: cytosol
Catalyst: AGMO [endoplasmic reticulum membrane], glyceryl-ether monooxygenase activity (EC 1.14.16.5)
Where:
  BH4 = sapropterin
  q-BH2 = L-erythro-7,8-dihydrobiopterin
References, PMID: 20643956

2. Conversion of Glycerol to Glycerol-3-phosphate
Glycerol + ATP => G3P + ADP
Location: cytosol
Catalyst: GK, glycerol kinase activity (EC 2.7.1.30)
Where:
  G3P = sn-glycerol 3-phosphate(2-)
References, PMID: 15845384
Followed by: step 3
Leads on, in another pathway, to: G3P is acylated to 1-acyl LPA by GPAM/GPAT2 (OM) (in Synthesis of PA); G3P is acylated to 1-acyl LPA by AGPAT6 (in Synthesis of PA)

3. Conversion of glycerol-3-phosphate to lysophosphatidic acid
G3P + FACoA => CoA-SH + 1-acyl LPA
Location: cytosol
Catalyst: GPAM or GPAT2 [mitochondrial outer membrane], glycerol-3-phosphate O-acyltransferase activity (EC 2.3.1.15)
Where:
  FACoA = fatty acyl-CoA(4-)
  CoA-SH = coenzyme A(4-)
  1-acyl LPA = 1-acyl-sn-glycerol 3-phosphate
  GPAM or GPAT2 = any of GPAM(1-828), GPAT2
References, PMID: 18238778, 18718904, 19336658
Follows, from another pathway: DHAP is converted to G3P by GPD1/GPD1L (in Synthesis of PA)
Leads on, in another pathway, to: 1-acyl LPA is acylated to PA by AGPAT (LPAAT) (in Synthesis of PA)

4. Conversion of Phosphatidic Acid to Diacylglycerol
1,2-daG3P + H2O => Pi + DAG
Location: cytosol
Catalyst: lipins [endoplasmic reticulum membrane], phosphatidate phosphatase activity (EC 3.1.3.4)
Where:
  1,2-daG3P = 1,2-diacyl-sn-glycerol 3-phosphate(2-)
  DAG = 1,2-diacyl-sn-glycerol
  lipins = any of LPIN1, LPIN2
References, PMID: 18694939, 17158099
Follows, from another pathway: 1-acyl LPA is acylated to PA by AGPAT (LPAAT) (in Synthesis of PA)
Followed by: step 6, step 5

5. Conversion of Diacylglycerol to Triacylglycerol [DGAT2]
DAG + FACoA => CoA-SH + TAG
Location: cytosol
Catalyst: DGAT2 [endoplasmic reticulum membrane], diacylglycerol O-acyltransferase activity (EC 2.3.1.20)
Where:
  TAG = triglyceride
References, PMID: 11481335, 14521909

6. Conversion of Diacylglycerol to Triacylglycerol [DGAT1]
DAG + FACoA => CoA-SH + TAG
Location: cytosol
Catalyst: DGAT1 tetramer [endoplasmic reticulum membrane], diacylglycerol O-acyltransferase activity (EC 2.3.1.20)
Where:
  DGAT1 tetramer = complex of 4 DGAT1
References, PMID: 11672446

7. MOGAT1,2,3 transfer acyl group from acyl-CoA to 2-acylglycerol to form DAG
2AG + acyl-CoA => CoA-SH + DAG
Location: cytosol
Catalyst: MOGAT1,2,3 [endoplasmic reticulum membrane], 2-acylglycerol O-acyltransferase activity (EC 2.3.1.22)
Where:
  2AG = 2-monoglyceride
  MOGAT1,2,3 = any of MOGAT1, mogat2.2, MOGAT3
References, PMID: 14970677, 25838202, 12618427, 12824082

Members (11): agmo, dgat1, dgat2, gk, gpam, gpat2, lpin1, lpin2, mogat1, mogat2.2, mogat3